# Amino acid metabolism > biosynthesis > glutamate family > histidine > ATP phosphoribosyl transferase

Organism: Cardamine hirsuta
Source: MapMan bin assignment (PLAZA 5.0)

Genes assigned to this bin (2):
- CARHR009780
- CARHR053980

Identifier: 4.1.1.2.2
Parent bin: Amino acid metabolism > biosynthesis > glutamate family > histidine
